Histidine metabolism in Butyricicoccus pullicaecorum 1 2
Subsystem of AGORA2 Butyricicoccus pullicaecorum 1 2, a genome-scale metabolic model of Butyricicoccus pullicaecorum 1 2, version 2.01. It holds 12 reactions and 11 genes.

reaction | equation | compartment | EC | gene rule | PMID
ATPPRT: ATP phosphoribosyltransferase | ATP + 5-Phospho-alpha-D-ribose 1-diphosphate -> Diphosphate + 1-(5-Phosphoribosyl)-ATP | cytosol | 2.4.2.17 | 1203606.4.857_1.peg | -
PRATPP: phosphoribosyl-ATP pyrophosphatase | Water + 1-(5-Phosphoribosyl)-ATP -> proton + Diphosphate + 1-(5-Phosphoribosyl)-AMP | cytosol | 3.6.1.31 | 1203606.4.850_5_4.peg or 1203606.4.851_5_4.peg | -
PRAMPC: phosphoribosyl-AMP cyclohydrolase | Water + 1-(5-Phosphoribosyl)-AMP -> 1-(5-Phosphoribosyl)-5-[(5-phosphoribosylamino)methylideneamino]imidazole-4-carboxamide | cytosol | 3.5.4.19 | 1203606.4.850_5_4.peg or 1203606.4.851_5_4.peg | -
PRMICI: 1-(5-phosphoribosyl)-5-[(5-phosphoribosylamino)methylideneamino)imidazole-4-carboxamide isomerase | 1-(5-Phosphoribosyl)-5-[(5-phosphoribosylamino)methylideneamino]imidazole-4-carboxamide <-> 5-[(5-phospho-1-deoxyribulos-1-ylamino)methylideneamino]-1-(5-phosphoribosyl)imidazole-4-carboxamide | cytosol | 5.3.1.16 | 1203606.4.853_6.peg | -
IG3PS: Imidazole-glycerol-3-phosphate synthase | L-glutamine + 5-[(5-phospho-1-deoxyribulos-1-ylamino)methylideneamino]-1-(5-phosphoribosyl)imidazole-4-carboxamide -> 5-Amino-1-(5-Phospho-D-ribosyl)imidazole-4-carboxamide + D-erythro-1-(Imidazol-4-yl)glycerol 3-phosphate + L-glutamate + proton | cytosol | 2.4.2.- | 1203606.4.854_7.peg | -
IGPDH: imidazoleglycerol-phosphate dehydratase | D-erythro-1-(Imidazol-4-yl)glycerol 3-phosphate -> Water + 3-(Imidazol-4-yl)-2-oxopropyl phosphate | cytosol | 4.2.1.19 | 1203606.4.855_8.peg | -
HSTPTr: Histidinol-phosphate aminotransferase (EC 2.6.1.9) | 2-Oxoglutarate + L-Histidinol phosphate <-> L-glutamate + 3-(Imidazol-4-yl)-2-oxopropyl phosphate | cytosol | 2.6.1.9 | 1203606.4.450_9.peg | -
FGLU: formimidoylglutamase | N-Formimidoyl-L-glutamate + Water + proton -> Formamide + L-glutamate | cytosol | 3.5.3.8 | g.31101.CDS.2679 | -
HISTP: histidinol-phosphatase | Water + L-Histidinol phosphate -> L-Histidinol + hydrogenphosphate | cytosol | 3.1.3.15 | 1203606.4.183_11.peg | -
HISTD: histidinol dehydrogenase | Water + L-Histidinol + 2 Nicotinamide adenine dinucleotide -> 3 proton + L-histidine + 2 Nicotinamide adenine dinucleotide - reduced | cytosol | 1.1.1.23 | 1203606.4.856_15.peg | -
HISTDOX: L-histidinol:NAD+ oxidoreductase | L-Histidinol + Nicotinamide adenine dinucleotide <-> proton + L-Histidinal + Nicotinamide adenine dinucleotide - reduced | cytosol | - | g.31101.CDS.767 or g.31101.CDS.767 | -
HISTLOX: L-histidinal:NAD+ oxidoreductase | Water + L-Histidinal + Nicotinamide adenine dinucleotide -> 2 proton + L-histidine + Nicotinamide adenine dinucleotide - reduced | cytosol | - | g.31101.CDS.767 or g.31101.CDS.767 | -